A KEGG organism pathway
Organism: Aquimarina besae (Prokaryotes > Bacteria > Bacteroidota > Aquimarina)
Genes are placed on KEGG's reference pathway by orthology. The organism may not use every step.
Only part of this genome's gene assignments is listed here.

Reactions
  Amylose <=> Starch (R02110, EC 2.4.1.18). Catalysed by 1,4-alpha-glucan branching enzyme: glgB (ACE94K_15540).
  Starch => D-Glucose 1-phosphate. Starch + Orthophosphate <=> Amylose + D-Glucose 1-phosphate (R02111, EC 2.4.1.1). Catalysed by pullulanase: pulA (ACE94K_15945).
  D-Glucose 6-phosphate <=> D-Fructose 6-phosphate (R00771, EC 5.3.1.9). Catalysed by glucose-6-phosphate isomerase: pgi (ACE94K_02870).
  Cellulose => Cellodextrin. Cellulose + H2O <=> Cellulose + Cellodextrin (R11307, EC 3.2.1.4). Catalysed by endoglucanase: ACE94K_05280, ACE94K_06125.
  Cellodextrin <=> Cellobiose (R11308, EC 3.2.1.4). Catalysed by endoglucanase: ACE94K_05280, ACE94K_06125.
  D-Fructose => D-Fructose 6-phosphate. ATP + D-Fructose <=> ADP + D-Fructose 6-phosphate (R00760, EC 2.7.1.4). Catalysed by fructokinase: ACE94K_11860.

Name of this pathway: Starch and sucrose metabolism - Aquimarina besae
KEGG pathway abez00500
Class: Metabolism > Carbohydrate metabolism

Modules complete in this genome
  Glycogen biosynthesis, glucose-1P => glycogen/starch (M00854)
